Organism: Zostera marina
Source: MapMan bin assignment (PLAZA 5.0)

Genes assigned to this bin (2):
- Zosma03g28570
- Zosma01g40440

MapMan bin: Multi-process regulation > phosphatidylinositol and inositol phosphate system > biosynthesis > phosphatidylinositol kinase activities > phosphatidylinositol 4-kinase activities > phosphatidylinositol 4-kinase (PI4K-alpha)
Identifier: 27.5.1.4.2.1
Parent bin: Multi-process regulation > phosphatidylinositol and inositol phosphate system > biosynthesis > phosphatidylinositol kinase activities > phosphatidylinositol 4-kinase activities
